Pathway: Two-component system - Kluyvera cryocrescens
KEGG pathway kcy02020
Organism: Kluyvera cryocrescens (Prokaryotes > Bacteria > Enterobacteria > Kluyvera)
The steps and any description are KEGG's general ones. This genome's genes are matched to them by orthology.
Class: Environmental Information Processing > Signal transduction

[Interactions and regulation (reference wiring, genes placed by orthology)]
Orthophosphate is linked to phoR (relation type not given).
phoR activates phoB by phosphorylation.
phoB induces expression of phoA.
Nitrate/Nitrite is linked to narX (relation type not given).
narX activates narL by phosphorylation.
narL represses expression of frdA, RIN60_20525 [frdB], frdC and frdD.
narL induces expression of RIN60_09970 [narG]/RIN60_11565 [narG], narH, narJ/narW, narI, fdnG, fdxH and fdnI.
Magnesium cation is linked to phoQ (relation type not given).
phoQ activates phoP by phosphorylation.
phoP induces expression of RIN60_08540 [pagC].
Polymyxin B is linked to phoQ (relation type not given).
Potassium cation is linked to envZ (relation type not given).
envZ activates ompR by phosphorylation.
ompR induces expression of RIN60_07480 [ompC] and RIN60_15140 [ompF].
D-Glucose 6-phosphate is linked to RIN60_00170 [uhpC] (relation type not given).
RIN60_00170 [uhpC] activates uhpB.
uhpB activates uhpA by phosphorylation.
uhpA induces expression of uhpT.
rstB activates rstA by phosphorylation.
cpxA activates cpxR by phosphorylation.
cpxR induces expression of degP and mzrA.
mzrA activates envZ.
D-Glucose is linked to the complex of rcsC + rcsF (relation type not given).
The complex of rcsC + rcsF activates rcsD by phosphorylation.
rcsD activates the complex of rcsA + rcsB by phosphorylation.
sdiA activates uvrY.
csrA induces expression of barA.
barA activates uvrY by phosphorylation.
Fe3+ is linked to pmrB (relation type not given).
pmrB activates pmrA by phosphorylation.
pmrA induces expression of arnB.
Copper is linked to RIN60_02850 [cusS]/RIN60_11345 [cusS] (relation type not given).
RIN60_02850 [cusS]/RIN60_11345 [cusS] activates RIN60_02855 [cusR]/RIN60_11350 [cusR] by phosphorylation.
RIN60_02855 [cusR]/RIN60_11350 [cusR] induces expression of RIN60_02865 [cusC], RIN60_02870 [cusF], RIN60_02875 [cusB] and RIN60_02880 [cusA].
baeS activates baeR by phosphorylation.
baeR induces expression of RIN60_08105 [mdtD].
baeR represses expression of RIN60_08120 [mdtA], RIN60_08115 [mdtB] and mdtC.
L-Noradrenaline/L-Adrenaline activates qseC.
qseC activates qseB by phosphorylation.
qseB induces expression of RIN60_00510 [fliC]/RIN60_08735 [fliC], RIN60_00540 [fliA]/RIN60_08740 [fliA], motA, flhD and flhC.
Potassium cation activates kdpD.
kdpD activates kdpE by phosphorylation.
kdpE induces expression of kdpA, kdpB, kdpC and kdpF.
Ubiquinone/Menaquinone/2-Demethylmenaquinone inhibits arcB.
arcB activates arcA by phosphorylation.
glnD activates glnB.
glnB activates glnL.
glnL activates glnG by phosphorylation.
glnG induces expression of glnA.
Zinc cation/Lead is linked to zraS (relation type not given).
zraS activates zraR by phosphorylation.
zraR induces expression of RIN60_21345 [zraP].
Nitrogen is linked to glnL (relation type not given).
L-Noradrenaline/L-Adrenaline is linked to qseC (relation type not given).
qseC indirectly activates RIN60_06150 [glrK].
RIN60_06150 [glrK] activates the complex of glrR + rpoN by phosphorylation.
The complex of cheA + tsr group (tsr, tar, RIN60_03205 [aer], RIN60_20190 [tsr], RIN60_20320 [tsr], RIN60_10585 [trg], RIN60_08975 [tap], RIN60_03500 [mcp]) + cheW activates cheY, RIN60_08985 [cheB] and RIN60_07365 [cheV] by phosphorylation.
RIN60_08985 [cheB] inhibits tsr group by demethylation.
cheR activates tsr group by methylation.
Citrate is linked to RIN60_03635 [dpiB] (relation type not given).
RIN60_03635 [dpiB] activates RIN60_03630 [dpiA] by phosphorylation.
RIN60_03630 [dpiA] induces expression of citC, citD, citE, citF, citX and citG.
Fumarate is linked to RIN60_08570 [dcuS] (relation type not given).
RIN60_08570 [dcuS] activates dcuR by phosphorylation.
Pyruvate activates RIN60_07920 [btsS].
RIN60_07920 [btsS] activates btsR by phosphorylation.
btsR induces expression of btsT.
Pyruvate activates RIN60_06890 [pyrS].
RIN60_06890 [pyrS] activates RIN60_06885 [pyrR] by phosphorylation.
RIN60_06885 [pyrR] induces expression of oxlT/RIN60_01170 [oxlT].
flgM inhibits RIN60_00540 [fliA]/RIN60_08740 [fliA].

[Genes]
phoR (RIN60_17745): phosphate regulon sensor histidine kinase PhoR [K07636; EC 2.7.13.3]
phoB (RIN60_17750): phosphate response regulator transcription factor PhoB [K07657]
phoA (RIN60_17805): alkaline phosphatase [K01077; EC 3.1.3.1]
pstS (RIN60_22715): phosphate ABC transporter substrate-binding protein PstS [K02040]
phoQ (RIN60_13545): two-component system sensor histidine kinase PhoQ [K07637; EC 2.7.13.3]
phoP (RIN60_13540): two-component system response regulator PhoP [K07660]
RIN60_08540: Ail/Lom family outer membrane beta-barrel protein [K07804]
envZ (RIN60_01765): two-component system sensor histidine kinase EnvZ [K07638; EC 2.7.13.3]
ompR (RIN60_01760): two-component system response regulator OmpR [K07659]
RIN60_07480: porin OmpC [K09475]
RIN60_15140: porin [K09476]
cpxA (RIN60_22290): envelope stress sensor histidine kinase CpxA [K07640; EC 2.7.13.3]
cpxR (RIN60_22285): envelope stress response regulator transcription factor CpxR [K07662]
mzrA (RIN60_03090): EnvZ/OmpR regulon moderator MzrA [K25864]
rstB (RIN60_12140): two-component system sensor histidine kinase RstB [K07639; EC 2.7.13.3]
rstA (RIN60_12120): two-component system response regulator RstA [K07661]
degP (RIN60_18610): serine endoprotease DegP [K04771; EC 3.4.21.107]
baeS (RIN60_08100): two-component system sensor histidine kinase BaeS [K07642; EC 2.7.13.3]
baeR (RIN60_08095): two-component system response regulator BaeR [K07664]
RIN60_08120: MdtA/MuxA family multidrug efflux RND transporter periplasmic adaptor subunit [K07799]
RIN60_08115: MdtB/MuxB family multidrug efflux RND transporter permease subunit [K07788]
mdtC (RIN60_08110): multidrug efflux RND transporter permease subunit MdtC [K07789]
RIN60_08105: MFS transporter [K18326]
pmrB (RIN60_16030): two-component system sensor histidine kinase PmrB [K07643; EC 2.7.13.3]
pmrA (RIN60_16025): two-component system response regulator PmrA [K07771]
arnB (RIN60_01425): UDP-4-amino-4-deoxy-L-arabinose aminotransferase [K07806; EC 2.6.1.87]
RIN60_02850: Cu(+)/Ag(+) sensor histidine kinase [K07644; EC 2.7.13.3]
RIN60_11345: heavy metal sensor histidine kinase [K07644; EC 2.7.13.3]
RIN60_02855: copper/silver response regulator transcription factor [K07665]
RIN60_11350: heavy metal response regulator transcription factor [K07665]
RIN60_02865: Cu(I)/Ag(I) efflux RND transporter outer membrane protein [K07796]
RIN60_02870: copper-binding protein [K07810]
RIN60_02875: efflux RND transporter periplasmic adaptor subunit [K07798]
RIN60_02880: CusA/CzcA family heavy metal efflux RND transporter [K07787]
qseC (RIN60_03425): quorum sensing histidine kinase QseC [K07645; EC 2.7.13.3]
qseB (RIN60_03430): quorum sensing response regulator transcription factor QseB [K07666]
flhD (RIN60_08935): flagellar transcriptional regulator FlhD [K02403]
flhC (RIN60_08940): flagellar transcriptional regulator FlhC [K02402]
RIN60_00510: flagellin [K02406]
RIN60_08735: flagellin [K02406]
RIN60_00540: FliA/WhiG family RNA polymerase sigma factor [K02405]
RIN60_08740: RNA polymerase sigma factor FliA [K02405]
motA (RIN60_00545): flagellar motor stator protein MotA [K02556]
motA (RIN60_08945): flagellar motor stator protein MotA [K02556]
kdpD (RIN60_16400): two-component system sensor histidine kinase KdpD [K07646; EC 2.7.13.3]
kdpE (RIN60_16405): two-component system response regulator KdpE [K07667]
kdpA (RIN60_16385): potassium-transporting ATPase subunit KdpA [K01546]
kdpB (RIN60_16390): potassium-transporting ATPase subunit KdpB [K01547; EC 7.2.2.6]
kdpC (RIN60_16395): potassium-transporting ATPase subunit KdpC [K01548]
kdpF (RIN60_16380): K(+)-transporting ATPase subunit F [K01545]
arcB (RIN60_02565): aerobic respiration two-component sensor histidine kinase ArcB [K07648; EC 2.7.13.3]
arcA (RIN60_19430): two-component system response regulator ArcA [K07773]
dnaA (RIN60_00005): chromosomal replication initiator protein DnaA [K02313]
RIN60_16870: TonB-dependent siderophore receptor [K19611]
RIN60_03635: sensor histidine kinase [K07700; EC 2.7.13.3]
RIN60_03630: response regulator [K07702]
citC (RIN60_03650): [citrate (pro-3S)-lyase] ligase [K01910; EC 6.2.1.22]
citD (RIN60_03655): citrate lyase acyl carrier protein [K01646]
citE (RIN60_03660): citrate (pro-3S)-lyase subunit beta [K01644; EC 4.1.3.34]
citF (RIN60_03665): citrate lyase subunit alpha [K01643; EC 2.8.3.10]
citX (RIN60_03670): citrate lyase holo-[acyl-carrier protein] synthase [K05964; EC 2.7.7.61]
citG (RIN60_03675): triphosphoribosyl-dephospho-CoA synthase CitG [K05966; EC 2.4.2.52]
RIN60_08570: sensor histidine kinase [K07701; EC 2.7.13.3]
dcuR (RIN60_08565): two-component system response regulator DcuR [K07703]
RIN60_11505: NAD-dependent malic enzyme [K00027; EC 1.1.1.38]
RIN60_07920: sensor histidine kinase [K27882; EC 2.7.13.3]
btsR (RIN60_07925): two-component system response regulator BtsR [K27883]
btsT (RIN60_19740): pyruvate/proton symporter BtsT [K23676]
RIN60_06890: sensor histidine kinase [K27884; EC 2.7.13.3]
RIN60_06885: LytTR family DNA-binding domain-containing protein [K27885]
RIN60_01170: MFS transporter [K08177]
oxlT (RIN60_21045): oxalate/formate MFS antiporter [K08177]
narX (RIN60_09960): nitrate/nitrite two-component system sensor histidine kinase NarX [K07673; EC 2.7.13.3]
narL (RIN60_09955): two-component system response regulator NarL [K07684]
RIN60_09970: nitrate reductase subunit alpha [K00370; EC 1.7.5.1, 1.7.99.-]
RIN60_11565: nitrate reductase subunit alpha [K00370; EC 1.7.5.1, 1.7.99.-]
narH (RIN60_09975): nitrate reductase subunit beta [K00371; EC 1.7.5.1, 1.7.99.-]
narH (RIN60_11570): nitrate reductase subunit beta [K00371; EC 1.7.5.1, 1.7.99.-]
narI (RIN60_09985): respiratory nitrate reductase subunit gamma [K00374; EC 1.7.5.1, 1.7.99.-]
narI (RIN60_11580): respiratory nitrate reductase subunit gamma [K00374; EC 1.7.5.1, 1.7.99.-]
narJ (RIN60_09980): nitrate reductase molybdenum cofactor assembly chaperone [K00373]
narW (RIN60_11575): nitrate reductase molybdenum cofactor assembly chaperone [K00373]
fdnG (RIN60_11540): formate dehydrogenase-N subunit alpha [K08348; EC 1.17.5.3]
fdnG (RIN60_18115): formate dehydrogenase-N subunit alpha [K08348; EC 1.17.5.3]
fdxH (RIN60_11535): formate dehydrogenase subunit beta [K08349]
fdxH (RIN60_18110): formate dehydrogenase subunit beta [K08349]
fdnI (RIN60_11530): formate dehydrogenase-N subunit gamma [K08350]
fdnI (RIN60_18105): formate dehydrogenase-N subunit gamma [K08350]
frdA (RIN60_20520): fumarate reductase (quinol) flavoprotein subunit [K00244; EC 1.3.5.1]
RIN60_20525: succinate dehydrogenase/fumarate reductase iron-sulfur subunit [K00245; EC 1.3.5.1]
frdC (RIN60_20530): fumarate reductase subunit FrdC [K00246]
frdD (RIN60_20535): fumarate reductase subunit FrdD [K00247]
RIN60_00170: MFS transporter [K07783]
uhpB (RIN60_00165): signal transduction histidine-protein kinase/phosphatase UhpB [K07675; EC 2.7.13.3]
uhpA (RIN60_00160): transcriptional regulator UhpA [K07686]
uhpT (RIN60_00175): hexose-6-phosphate:phosphate antiporter [K07784]
rcsF (RIN60_18445): Rcs stress response system protein RcsF [K06080]
rcsC (RIN60_07465): two-component system sensor histidine kinase RcsC [K07677; EC 2.7.13.3]
rcsD (RIN60_07475): phosphotransferase RcsD [K07676; EC 2.7.13.3]
rcsA (RIN60_08635): transcriptional regulator RcsA [K07781]
rcsB (RIN60_07470): response regulator transcription factor RcsB [K07687]
barA (RIN60_04710): two-component sensor histidine kinase BarA [K07678; EC 2.7.13.3]
uvrY (RIN60_08780): UvrY/SirA/GacA family response regulator transcription factor [K07689]
sdiA (RIN60_08770): transcriptional regulator SdiA [K07782]
csrA (RIN60_05160): carbon storage regulator CsrA [K03563]
RIN60_00600: spore coat protein U domain-containing protein [K27078]
RIN60_00615: spore coat protein U domain-containing protein [K27078]
RIN60_00610: molecular chaperone [K07346]
RIN60_03585: fimbria/pilus periplasmic chaperone [K07346]
RIN60_05300: molecular chaperone [K07346]
RIN60_09010: molecular chaperone [K07346]
RIN60_12775: fimbria/pilus periplasmic chaperone [K07346]
RIN60_18205: molecular chaperone [K07346]
RIN60_20575: molecular chaperone [K07346]
RIN60_00605: fimbria/pilus outer membrane usher protein [K07347]
RIN60_03590: fimbrial biogenesis usher protein [K07347]
RIN60_05305: fimbria/pilus outer membrane usher protein [K07347]
RIN60_09005: fimbria/pilus outer membrane usher protein [K07347]
RIN60_09675: fimbrial outer membrane usher protein [K07347]
RIN60_12785: fimbria/pilus outer membrane usher protein [K07347]
RIN60_13665: outer membrane usher protein [K07347]
RIN60_18210: fimbria/pilus outer membrane usher protein [K07347]
RIN60_20580: fimbria/pilus outer membrane usher protein [K07347]
glnD (RIN60_18590): bifunctional uridylyltransferase/uridylyl-removing protein GlnD [K00990; EC 2.7.7.59]
glnB (RIN60_06165): nitrogen regulatory protein P-II [K04751]
glnL (RIN60_22490): nitrogen regulation protein NR(II) [K07708; EC 2.7.13.3]
glnG (RIN60_22495): nitrogen regulation protein NR(I) [K07712]
glnA (RIN60_22485): glutamate--ammonia ligase [K01915; EC 6.3.1.2]
zraS (RIN60_21340): two-component system sensor histidine kinase ZraS [K07709; EC 2.7.13.3]
zraR (RIN60_21335): sigma-54-dependent response regulator transcription factor ZraR [K07713]
RIN60_21345: periplasmic heavy metal sensor [K07803]
RIN60_04250: acetyl-CoA C-acetyltransferase [K00626; EC 2.3.1.9]
RIN60_01260: dicarboxylate/amino acid:cation symporter [K11103]
rpoN (RIN60_02595): RNA polymerase factor sigma-54 [K03092]
RIN60_06150: HAMP domain-containing sensor histidine kinase [K07711; EC 2.7.13.3]
glrR (RIN60_06160): two-component system response regulator GlrR [K07715]
cheR (RIN60_08980): protein-glutamate O-methyltransferase CheR [K00575; EC 2.1.1.80]
RIN60_03500: methyl-accepting chemotaxis protein [K03406]
tsr (RIN60_19725): methyl-accepting chemotaxis protein [K05874]
RIN60_20190: methyl-accepting chemotaxis protein [K05874]
RIN60_20320: methyl-accepting chemotaxis protein [K05874]
tar (RIN60_08970): methyl-accepting chemotaxis protein II [K05875]
RIN60_10585: methyl-accepting chemotaxis protein [K05876]
RIN60_08975: methyl-accepting chemotaxis protein [K05877]
RIN60_03205: methyl-accepting chemotaxis protein [K03776]
cheW (RIN60_08960): chemotaxis protein CheW [K03408]
cheA (RIN60_08955): chemotaxis protein CheA [K03407; EC 2.7.13.3]
cheY (RIN60_08990): chemotaxis response regulator CheY [K03413]
RIN60_08985: chemotaxis response regulator protein-glutamate methylesterase [K03412; EC 3.1.1.61, 3.5.1.44]
RIN60_07365: chemotaxis protein [K03415]
RIN60_03360: TRAP transporter substrate-binding protein [K11688]
RIN60_03375: TRAP transporter substrate-binding protein [K11688]
RIN60_03725: TRAP transporter substrate-binding protein [K11688]
RIN60_14350: TRAP transporter substrate-binding protein [K11688]
RIN60_03365: TRAP transporter small permease [K11689]
RIN60_03380: TRAP transporter small permease subunit [K11689]
RIN60_03720: TRAP transporter small permease [K11689]
RIN60_14355: TRAP transporter small permease [K11689]
RIN60_03370: TRAP transporter large permease [K11690]
RIN60_03385: TRAP transporter large permease [K11690]
RIN60_03715: TRAP transporter large permease subunit [K11690]
RIN60_14360: TRAP transporter large permease [K11690]
RIN60_16625: amino acid ABC transporter ATP-binding protein [K10004; EC 7.4.2.1]
gltK (RIN60_16620): glutamate/aspartate ABC transporter permease GltK [K10002]
RIN60_16615: amino acid ABC transporter permease [K10003]
RIN60_16610: amino acid ABC transporter substrate-binding protein [K10001]
crp (RIN60_01910): cAMP-activated global transcriptional regulator CRP [K10914]
glsB (RIN60_11000): glutaminase B [K01425; EC 3.5.1.2]
RIN60_10700: cytochrome ubiquinol oxidase subunit I [K00425; EC 7.1.1.7]
cydA (RIN60_16270): cytochrome ubiquinol oxidase subunit I [K00425; EC 7.1.1.7]
cydB (RIN60_10695): cytochrome d ubiquinol oxidase subunit II [K00426; EC 7.1.1.7]
cydB (RIN60_16265): cytochrome d ubiquinol oxidase subunit II [K00426; EC 7.1.1.7]
cydX (RIN60_16260): cytochrome bd-I oxidase subunit CydX [K00424; EC 7.1.1.7]
tolC (RIN60_03330): outer membrane channel protein TolC [K12340]
RIN60_08160: polysaccharide export protein [K01991]
wzb (RIN60_08165): low molecular weight protein-tyrosine-phosphatase Wzb [K25307; EC 3.1.3.48]
wzc (RIN60_08170): tyrosine-protein kinase Wzc [K16692; EC 2.7.10.3]
wecB (RIN60_21850): UDP-N-acetylglucosamine 2-epimerase (non-hydrolyzing) [K01791; EC 5.1.3.14]
wecC (RIN60_21845): UDP-N-acetyl-D-mannosamine dehydrogenase [K02472; EC 1.1.1.336]
RIN60_11990: putative acyl-CoA thioester hydrolase [K01051; EC 3.1.1.11]
RIN60_16090: putative acyl-CoA thioester hydrolase [K01051; EC 3.1.1.11]
flgM (RIN60_00430): flagellar biosynthesis anti-sigma factor FlgM [K02398]
flgM (RIN60_13850): flagellar biosynthesis anti-sigma factor FlgM [K02398]
